Pentose phosphate pathway in Rosenbergiella nectarea

Class: Carbohydrate degradation. Proteins placed by automatic annotation (unreviewed entries).

Sub-pathway: D-ribose 5-phosphate from D-ribulose 5-phosphate (non-oxidative stage)
Step 1 of 1: ribose-5-phosphate isomerase (EC 5.3.1.6). Genes: rpiA (SAMN05216522_102314, A0A1H9FGR7)
  aldehydo-D-ribose 5-phosphate = D-ribulose 5-phosphate [RHEA:14657]

Sub-pathway: D-glyceraldehyde 3-phosphate and beta-D-fructose 6-phosphate from D-ribose 5-phosphate and D-xylulose 5-phosphate (non-oxidative stage)
Step 2 of 3: transaldolase (EC 2.2.1.2). Genes: tal (SAMN05216522_101418, A0A1H9DWV4)
  D-sedoheptulose 7-phosphate + D-glyceraldehyde 3-phosphate = D-erythrose 4-phosphate + beta-D-fructose 6-phosphate [RHEA:17053]

Sub-pathway: D-ribulose 5-phosphate from D-glucose 6-phosphate (oxidative stage)
Step 1 of 3: glucose-6-phosphate dehydrogenase (NADP(+)) (EC 1.1.1.49); glucose-6-phosphate dehydrogenase [NAD(P)(+)] (EC 1.1.1.363). Genes: zwf (SAMN05216522_105142, A0A1H9I0A0)
  D-glucose 6-phosphate + NADP(+) = 6-phospho-D-glucono-1,5-lactone + NADPH + H(+) [RHEA:15841]
Step 3 of 3: phosphogluconate dehydrogenase (NADP(+)-dependent, decarboxylating) (EC 1.1.1.44). Genes: SAMN05216522_11337 (A0A1H9M198)
  6-phospho-D-gluconate + NADP(+) = D-ribulose 5-phosphate + CO2 + NADPH [RHEA:10116]
